# O-Antigen nucleotide sugar biosynthesis - Candidatus Riesia sp. GBBU
KEGG pathway rig00541
Organism: Candidatus Riesia sp. GBBU (Prokaryotes > Bacteria > Enterobacteria > Riesia)
Derived from the reference map by orthology, which does not show that the pathway is active here.
Only part of this genome's gene assignments is listed here.
Class: Metabolism > Glycan biosynthesis and metabolism

## Reactions
  Sedoheptulose 7-phosphate <=> D-glycero-beta-D-manno-Heptose 7-phosphate (R05645, EC 5.3.1.28). Catalysed by D-sedoheptulose 7-phosphate isomerase: gmhA (AOQ88_00105).
  Sedoheptulose 7-phosphate <=> D-glycero-alpha-D-manno-Heptose 7-phosphate (R09769, EC 5.3.1.28). Catalysed by D-sedoheptulose 7-phosphate isomerase: gmhA.
  N-Acetyl-alpha-D-glucosamine 1-phosphate => UDP-N-acetyl-alpha-D-glucosamine. UTP + N-Acetyl-alpha-D-glucosamine 1-phosphate <=> Diphosphate + UDP-N-acetyl-alpha-D-glucosamine (R00416, EC 2.7.7.23). Catalysed by bifunctional UDP-N-acetylglucosamine pyrophosphorylase / glucosamine-1-phosphate N-acetyltransferase: glmU (AOQ88_00295).
